Clusters of the STRING functional association network
Organism: Sulfolobus acidocaldarius DSM 639
Each line gives the genes, then the name.

htpX1, actP, SACI_RS11610, SACI_RS04175, SACI_RS04180 -> TRASH domain, and Heavy-metal-associated domain
argC, lysZ, lysM, lysW, lysX, argD, lysK, argG, argH, argX -> Arginine biosynthesis
cdvC, cdvB, cdvA, cdvB2, cdvB3 -> Cell cycle
SACI_RS05855, SACI_RS05860, SACI_RS05870, SACI_RS05875, SACI_RS05880, SACI_RS05885, SACI_RS08385, SACI_RS08390, SACI_RS10555, SACI_RS10610, SACI_RS10615 -> Mixed, incl. Protein of unknown function DUF488, and L-rhamnonate dehydratase-like
SACI_RS05855, SACI_RS05860, SACI_RS05870, SACI_RS05875, SACI_RS05880, SACI_RS05885 -> Mixed, incl. Cupin 2, conserved barrel, and Protein of unknown function DUF488
argC, lysZ, argD, argG, argH -> Arginine biosynthetic process via ornithine
SACI_RS10730, SACI_RS10740, SACI_RS10745, adh-8, SACI_RS10755, SACI_RS10760 -> Mixed, incl. START-like domain superfamily, and SCP2 sterol-binding domain superfamily
cedA2, cedA, cedA1, Saci_0572, SACI_RS03180, Saci_0668, urm1, Saci_0673, SACI_RS03560, SACI_RS03565, cedB, SACI_RS07465 -> Mixed, incl. Cell membrane, and Protein modification by small protein conjugation
cedA2, cedA, cedA1, Saci_0572, cedB -> Cell membrane
SACI_RS02275, SACI_RS02280, SACI_RS02645, SACI_RS05200, SACI_RS06535, ogg, sgaA, SACI_RS08245, SACI_RS08250, SACI_RS12375, SACI_RS12380, SACI_RS09940, SACI_RS10410 -> Mixed, incl. Putative cyclase, and CoA-transferase family III
SACI_RS02275, SACI_RS02280, SACI_RS02645, SACI_RS05200, SACI_RS06535, ogg, sgaA, SACI_RS10410 -> Mixed, incl. DNA-(apurinic or apyrimidinic site) endonuclease activity, and Aminotransferase class-V, pyridoxal-phosphate binding site
SACI_RS08245, SACI_RS08250, SACI_RS12375, SACI_RS12380, SACI_RS09940 -> Putative cyclase, and CoA-transferase family III
SACI_RS11795, SACI_RS02345, SACI_RS02350, SACI_RS04465, SACI_RS04470, SACI_RS04475, SACI_RS04480, mptE, SACI_RS04495, SACI_RS09545, SACI_RS09550, SACI_RS10455, SACI_RS10460 -> Mostly uncharacterized, incl. Zinc finger domain, and DDE transposase sub-family
SACI_RS11795, SACI_RS02345, SACI_RS02350, SACI_RS09545, SACI_RS09550, SACI_RS10455, SACI_RS10460 -> Mixed, incl. Zinc finger domain, and DDE transposase sub-family
SACI_RS04470, SACI_RS04475, SACI_RS04480, mptE, SACI_RS04495 -> Mixed, incl. Beta-lactamase superfamily domain, and 2-amino-4-hydroxy-6-hydroxymethyldihydropteridine diphosphokinase activity
SACI_RS01485, SACI_RS01500, SACI_RS01505, lipA, SACI_RS01515, SACI_RS01520, SACI_RS01695, SACI_RS01700, SACI_RS01715, SACI_RS01720, SACI_RS01725, SACI_RS01730, SACI_RS05970, SACI_RS05975, SACI_RS05980, SACI_RS05985, SACI_RS05990, SACI_RS08625, SACI_RS08635, SACI_RS08785, SACI_RS08790, SACI_RS10520, SACI_RS10525 -> Mixed, incl. Lipoic acid metabolism, and Metallo-beta-lactamase
SACI_RS01485, SACI_RS01500, SACI_RS01505, lipA, SACI_RS01515, SACI_RS01520, SACI_RS01695, SACI_RS01700, SACI_RS01715, SACI_RS01720, SACI_RS01725, SACI_RS01730 -> Mixed, incl. Lipoic acid metabolism, and Biotin-requiring enzyme
SACI_RS01500, SACI_RS01505, lipA, SACI_RS01515, SACI_RS01715 -> Lipoic acid metabolism
SACI_RS01695, SACI_RS01700, SACI_RS01720, SACI_RS01725, SACI_RS01730 -> Mixed, incl. K homology domain-like, alpha/beta, and HAD superfamily
SACI_RS05970, SACI_RS05975, SACI_RS05980, SACI_RS05985, SACI_RS05990, SACI_RS08625, SACI_RS08635, SACI_RS08785, SACI_RS08790, SACI_RS10520, SACI_RS10525 -> Mixed, incl. Metallo-beta-lactamase, and Protein modification process
SACI_RS05970, SACI_RS05975, SACI_RS05980, SACI_RS05985, SACI_RS05990 -> Mixed, incl. Ketone catabolic process, and Protein modification process
SACI_RS02230, SACI_RS02235, SACI_RS02240, SACI_RS02245, SACI_RS02250, SACI_RS02255, SACI_RS02260, SACI_RS02265, SACI_RS04620, SACI_RS04625, SACI_RS04630, SACI_RS04635, hjc-2, SACI_RS07435, SACI_RS07445, SACI_RS07455, SACI_RS07710, SACI_RS07715 -> Mostly uncharacterized, incl. Restriction endonuclease type II-like, and Putative antitoxin
SACI_RS02230, SACI_RS02235, SACI_RS02240, SACI_RS02245, SACI_RS02250, SACI_RS02255, SACI_RS02260, SACI_RS02265, SACI_RS07710, SACI_RS07715 -> Mixed, incl. Putative antitoxin, and Nucleotidyltransferase domain
SACI_RS02230, SACI_RS02235, SACI_RS02240, SACI_RS02245, SACI_RS02250 -> Mixed, incl. Nucleotidyltransferase domain, and Phosphotransferase activity, for other substituted phosphate groups
SACI_RS06710, SACI_RS06715, SACI_RS06720, SACI_RS06725, SACI_RS06730 -> Mixed, incl. NAD kinase, and GAD-like domain superfamily
SACI_RS00155, Saci_0036, SACI_RS00160, SACI_RS00165, SACI_RS00170 -> Mixed, incl. Arginine catabolic process, and Menaquinone metabolic process
SACI_RS00470, SACI_RS00475, lrs14, SACI_RS01750, SACI_RS01755, SACI_RS01760, SACI_RS02155, abfR1, SACI_RS05425, SACI_RS05635, SACI_RS05775, fau-1, SACI_RS05790, SACI_RS05795, SACI_RS07960, SACI_RS07965, SACI_RS07970, SACI_RS07975, vapC, SACI_RS09445, SACI_RS09450, SACI_RS09455, SACI_RS10075, SACI_RS11755, SACI_RS10205, SACI_RS10210 -> Mixed, incl. Transcription regulators MarR/SlyA-like, and Major facilitator superfamily
SACI_RS01750, SACI_RS01755, SACI_RS01760, SACI_RS05425, SACI_RS05635, SACI_RS07960, SACI_RS07965, SACI_RS07970, SACI_RS07975, SACI_RS10075, SACI_RS11755, SACI_RS10205, SACI_RS10210 -> Mixed, incl. Transcription regulators MarR/SlyA-like, and Major facilitator superfamily
SACI_RS05635, SACI_RS07960, SACI_RS07965, SACI_RS07970, SACI_RS07975, SACI_RS10075, SACI_RS11755 -> Mixed, incl. Sugar (and other) transporter, and Transcription regulators MarR/SlyA-like
queC, SACI_RS01480, tgtA, SACI_RS03145, SACI_RS03915, gch3, ribH, ribC, SACI_RS03935, SACI_RS03940, SACI_RS03945, SACI_RS04450, SACI_RS04460, folE, SACI_RS07195, pgsA, queE, rib7 -> Mixed, incl. Riboflavin metabolism, and Pteridine-containing compound metabolic process
SACI_RS01750, SACI_RS01755, SACI_RS01760, SACI_RS05425, SACI_RS10205, SACI_RS10210 -> Mixed, incl. Transcription regulators MarR/SlyA-like, and Quinone binding
queC, SACI_RS01480, tgtA, SACI_RS03145, SACI_RS04450, SACI_RS04460, folE, SACI_RS07195, pgsA, queE, rib7 -> Mixed, incl. Pteridine-containing compound metabolic process, and Queuosine metabolic process
SACI_RS00470, SACI_RS00475, lrs14, SACI_RS02155, abfR1, SACI_RS05775, fau-1, SACI_RS05790, SACI_RS05795, vapC, SACI_RS09445, SACI_RS09450, SACI_RS09455 -> Mixed, incl. SpoVT / AbrB like domain, and Transcription regulator TrmB, N-terminal
SACI_RS05775, fau-1, SACI_RS05790, SACI_RS05795, vapC, SACI_RS09445, SACI_RS09450, SACI_RS09455 -> Mixed, incl. SpoVT / AbrB like domain, and Toxin
SACI_RS00470, SACI_RS00475, lrs14, SACI_RS02155, abfR1 -> Mixed, incl. TatD related DNase, and Bacterial regulatory protein, arsR family
queC, SACI_RS04450, SACI_RS04460, folE, queE, rib7 -> Queuosine metabolic process, and Pteridine-containing compound metabolic process
SACI_RS04940, SACI_RS04945, SACI_RS04950, SACI_RS04955, SACI_RS04960, SACI_RS05070, crn1, SACI_RS05085, SACI_RS05090, SACI_RS05095, SACI_RS05100, sulA, SACI_RS06075, SACI_RS07915, SACI_RS07920, taq, SACI_RS07930, SACI_RS08420, SACI_RS08425, appC, SACI_RS08435, SACI_RS08440, SACI_RS08445 -> Mixed, incl. Quorum sensing, and Zinc ion transport
SACI_RS04940, SACI_RS04945, SACI_RS04950, SACI_RS04955, SACI_RS04960, sulA, SACI_RS06075, SACI_RS07915, SACI_RS07920, taq, SACI_RS07930, SACI_RS08420, SACI_RS08425, appC, SACI_RS08435, SACI_RS08440, SACI_RS08445 -> Mixed, incl. Quorum sensing, and MMPL family
SACI_RS04940, SACI_RS04945, SACI_RS04950, SACI_RS04955, SACI_RS04960, SACI_RS08425, appC, SACI_RS08435, SACI_RS08440, SACI_RS08445 -> Quorum sensing
SACI_RS04940, SACI_RS04945, SACI_RS04950, SACI_RS04955, SACI_RS04960 -> Quorum sensing
